L-cysteine biosynthesis in Bipolaris maydis C5

Class: Amino-acid biosynthesis. Proteins placed by automatic annotation (unreviewed entries).

Sub-pathway: L-cysteine from L-homocysteine and L-serine
Step 1 of 2: cystathionine beta-synthase (EC 4.2.1.22). Genes: COCHEDRAFT_1222678 (M2T953)
  L-homocysteine + L-serine = L,L-cystathionine + H2O [RHEA:10112]
